L-valine biosynthesis in Cucumis sativus

Class: Amino-acid biosynthesis. Proteins placed by automatic annotation (unreviewed entries).

Sub-pathway: L-valine from pyruvate
Step 1 of 4: acetolactate synthase (EC 2.2.1.6). Genes: Csa_1G001520 (A0A0A0LU17), Csa_1G652230 (A0A0A0LXQ8), Csa_1G652240 (A0A0A0M346)
  2 pyruvate + H(+) = (2S)-2-acetolactate + CO2 [RHEA:25249]
Step 2 of 4: ketol-acid reductoisomerase (NADP(+)) (EC 1.1.1.86); ketol-acid reductoisomerase [NAD(P)(+)] (EC 1.1.1.383). Genes: Csa_7G051370 (A0A0A0K5T7)
  (2R)-2,3-dihydroxy-3-methylbutanoate + NADP(+) = (2S)-2-acetolactate + NADPH + H(+) [RHEA:22068]
  (2R,3R)-2,3-dihydroxy-3-methylpentanoate + NADP(+) = (S)-2-ethyl-2-hydroxy-3-oxobutanoate + NADPH + H(+) [RHEA:13493]
Step 3 of 4: dihydroxy-acid dehydratase (EC 4.2.1.9). Genes: Csa_3G133100 (A0A0A0L6U0)
  (2R)-2,3-dihydroxy-3-methylbutanoate = 3-methyl-2-oxobutanoate + H2O [RHEA:24809]
  (2R,3R)-2,3-dihydroxy-3-methylpentanoate = (S)-3-methyl-2-oxopentanoate + H2O [RHEA:27694]

Not placed at a step:
Other members. Genes: Csa_5G013280 (A0A0A0KL76), Csa_1G652220 (A0A0A0M018)
